Protein glycosylation in Calidris pygmaea

Class: Protein modification. Proteins placed by automatic annotation (unreviewed entries).

Member: alpha-1,3-mannosyl-glycoprotein 2-beta-N-acetylglucosaminyltransferase (EC 2.4.1.101). Genes: ENSCPGG00000016878.1 (A0A8C3KIQ0)
  N(4)-(alpha-D-Man-(1->3)-[alpha-D-Man-(1->3)-[alpha-D-Man-(1->6)]-alpha-D-Man-(1->6)]-beta-D-Man-(1->4)-beta-D-GlcNAc-(1->4)-beta-D-GlcNAc)-L-asparaginyl-[protein] (N-glucan mannose isomer 5A1,2) + UDP-N-acetyl-alpha-D-glucosamine = N(4)-{beta-D-GlcNAc-(1->2)-alpha-D-Man-(1->3)-[alpha-D-Man-(1->3)-[alpha-D-Man-(1->6)]-alpha-D-Man-(1->6)]-beta-D-Man-(1->4)-beta-D-GlcNAc-(1->4)-beta-D-GlcNAc}-L-asparaginyl-[protein] + UDP + H(+) [RHEA:11456]
Member: D-ribitol-5-phosphate cytidylyltransferase (EC 2.7.7.40). Genes: ENSCPGG00000013459.1 (A0A8C3PQD0)
  D-ribitol 5-phosphate + CTP + H(+) = CDP-L-ribitol + diphosphate [RHEA:12456]
  D-ribose 5-phosphate + CTP + H(+) = CDP-D-ribose + diphosphate [RHEA:53872]
  D-ribulose 5-phosphate + CTP + H(+) = CDP-D-ribulose + diphosphate [RHEA:53612]
Member: alpha-1,6-mannosyl-glycoprotein 2-beta-N-acetylglucosaminyltransferase (EC 2.4.1.143). Genes: ENSCPGG00000008894.1 (A0A8C3PM33)
  an N(4)-{beta-D-GlcNAc-(1->2)-alpha-D-Man-(1->3)-[alpha-D-Man-(1->6)]-beta-D-Man-(1->4)-beta-D-GlcNAc-(1->4)-beta-D-GlcNAc}-L-asparaginyl-[protein] + UDP-N-acetyl-alpha-D-glucosamine = N(4)-{beta-D-GlcNAc-(1->2)-alpha-D-Man-(1->3)-[beta-D-GlcNAc-(1->2)-alpha-D-Man-(1->6)]-beta-D-Man-(1->4)-beta-D-GlcNAc-(1->4)-beta-D-GlcNAc}-L-asparaginyl-[protein] + UDP + H(+) [RHEA:12941]
Member: glycoprotein 6-alpha-L-fucosyltransferase (EC 2.4.1.68). Genes: ENSCPGG00000015739.1 (A0A8C3KEY6)
  N(4)-{beta-D-GlcNAc-(1->2)-alpha-D-Man-(1->3)-[beta-D-GlcNAc-(1->2)-alpha-D-Man-(1->6)]-beta-D-Man-(1->4)-beta-D-GlcNAc-(1->4)-beta-D-GlcNAc}-L-asparaginyl-[protein] + GDP-beta-L-fucose = an N(4)-{beta-D-GlcNAc-(1->2)-alpha-D-Man-(1->3)-[beta-D-GlcNAc-(1->2)-alpha-D-Man-(1->6)]-beta-D-Man-(1->4)-beta-D-GlcNAc-(1->4)-[alpha-L-Fuc-(1->6)]-beta-D-GlcNAc}-L-asparaginyl-[protein] + GDP + H(+) [RHEA:12985]
Member: UDP-N-acetylglucosamine--dolichyl-phosphate N-acetylglucosaminephosphotransferase (EC 2.7.8.15). Genes: ENSCPGG00000002857.1 (A0A8C3JCR5)
  a di-trans,poly-cis-dolichyl phosphate + UDP-N-acetyl-alpha-D-glucosamine = an N-acetyl-alpha-D-glucosaminyl-diphospho-di-trans,poly-cis-dolichol + UMP [RHEA:13289]
Member: dolichyldiphosphatase (EC 3.6.1.43). Genes: ENSCPGG00000009382.1 (A0A8C3JZG4)
  a di-trans,poly-cis-dolichyl diphosphate + H2O = a di-trans,poly-cis-dolichyl phosphate + phosphate + H(+) [RHEA:14385]
Member: xylosylprotein 4-beta-galactosyltransferase (EC 2.4.1.133). Genes: ENSCPGG00000004451.1 (A0A8C3JG61)
  3-O-(beta-D-xylosyl)-L-seryl-[protein] + UDP-alpha-D-galactose = 3-O-(beta-D-galactosyl-(1->4)-beta-D-xylosyl)-L-seryl-[protein] + UDP + H(+) [RHEA:15297]
Member: N-acetylgalactosaminide beta-1,3-galactosyltransferase (EC 2.4.1.122). Genes: ENSCPGG00000011462.1 (A0A8C3K1W3), ENSCPGG00000012988.1 (A0A8C3K726)
  an N-acetyl-alpha-D-galactosaminyl derivative + UDP-alpha-D-galactose = a beta-D-galactosyl-(1->3)-N-acetyl-alpha-D-galactosaminyl derivative + UDP + H(+) [RHEA:15621]
Member: glucuronosyl-N-acetylglucosaminyl-proteoglycan 4-alpha-N-acetylglucosaminyltransferase (EC 2.4.1.224). Genes: ENSCPGG00000010098.1 (A0A8C3PN56)
  3-O-{[(1->4)-beta-D-GlcA-(1->4)-alpha-D-GlcNAc](n)-(1->4)-beta-D-GlcA-(1->3)-beta-D-Gal-(1->3)-beta-D-Gal-(1->4)-beta-D-Xyl}-L-seryl-[protein] + UDP-N-acetyl-alpha-D-glucosamine = 3-O-{alpha-D-GlcNAc-[(1->4)-beta-D-GlcA-(1->4)-alpha-D-GlcNAc](n)-(1->4)-beta-D-GlcA-(1->3)-beta-D-Gal-(1->3)-beta-D-Gal-(1->4)-beta-D-Xyl}-L-seryl-[protein] + UDP + H(+) [RHEA:16213]
Member: alpha-1,6-mannosyl-glycoprotein 6-beta-N-acetylglucosaminyltransferase (EC 2.4.1.155). Genes: ENSCPGG00000009850.1 (A0A8C3JWU7), ENSCPGG00000013151.1 (A0A8C3K7S8)
  N(4)-{beta-D-GlcNAc-(1->2)-[beta-D-GlcNAc-(1->4)]-alpha-D-Man-(1->3)-[beta-D-GlcNAc-(1->2)-alpha-D-Man-(1->6)]-beta-D-Man-(1->4)-beta-D-GlcNAc-(1->4)-beta-D-GlcNAc}-L-asparaginyl-[protein] + UDP-N-acetyl-alpha-D-glucosamine = N(4)-{beta-D-GlcNAc-(1->2)-[beta-D-GlcNAc-(1->4)]-alpha-D-Man-(1->3)-[beta-D-GlcNAc-(1->2)-[beta-D-GlcNAc-(1->6)]-alpha-D-Man-(1->6)]-beta-D-Man-(1->4)-beta-D-GlcNAc-(1->4)-beta-D-GlcNAc}-L-asparaginyl-[protein] + UDP + H(+) [RHEA:16921]
Member: dolichyl-phosphate-mannose--protein mannosyltransferase (EC 2.4.1.109). Genes: ENSCPGG00000012239.1 (A0A8C3PPA4)
  a di-trans,poly-cis-dolichyl beta-D-mannosyl phosphate + L-seryl-[protein] = 3-O-(alpha-D-mannosyl)-L-seryl-[protein] + a di-trans,poly-cis-dolichyl phosphate + H(+) [RHEA:17377]
  a di-trans,poly-cis-dolichyl beta-D-mannosyl phosphate + L-threonyl-[protein] = 3-O-(alpha-D-mannosyl)-L-threonyl-[protein] + a di-trans,poly-cis-dolichyl phosphate + H(+) [RHEA:53396]
Member: N-acetyllactosamine synthase (EC 2.4.1.90). Genes: ENSCPGG00000008984.1 (A0A8C3JVC3), ENSCPGG00000011967.1 (A0A8C3K3J8)
  N-acetyl-D-glucosamine + UDP-alpha-D-galactose = beta-D-galactosyl-(1->4)-N-acetyl-D-glucosamine + UDP + H(+) [RHEA:17745]
Member: N-acetyllactosamine synthase (EC 2.4.1.90); neolactotriaosylceramide beta-1,4-galactosyltransferase (EC 2.4.1.275); beta-N-acetylglucosaminylglycopeptide beta-1,4-galactosyltransferase (EC 2.4.1.38). Genes: ENSCPGG00000001554.1 (A0A8C3PHL0)
  N-acetyl-D-glucosamine + UDP-alpha-D-galactose = beta-D-galactosyl-(1->4)-N-acetyl-D-glucosamine + UDP + H(+) [RHEA:17745]
  a beta-D-GlcNAc-(1->3)-beta-D-Gal-(1->4)-beta-D-Glc-(1<->1)-Cer(d18:1(4E)) + UDP-alpha-D-galactose = a neolactoside nLc4Cer(d18:1(4E)) + UDP + H(+) [RHEA:31499]
  an N-acetyl-beta-D-glucosaminyl derivative + UDP-alpha-D-galactose = a beta-D-galactosyl-(1->4)-N-acetyl-beta-D-glucosaminyl derivative + UDP + H(+) [RHEA:22932]
  a neolactoside IV(3)-beta-GlcNAc-nLc4Cer + UDP-alpha-D-galactose = a neolactoside nLc6Cer + UDP + H(+) [RHEA:62548]
  a beta-D-glucosylceramide + UDP-alpha-D-galactose = a beta-D-galactosyl-(1->4)-beta-D-glucosyl-(1<->1)-ceramide + UDP + H(+) [RHEA:62552]
Member: N-acetyllactosamine synthase (EC 2.4.1.90); neolactotriaosylceramide beta-1,4-galactosyltransferase (EC 2.4.1.275); beta-N-acetylglucosaminylglycopeptide beta-1,4-galactosyltransferase (EC 2.4.1.38). Genes: ENSCPGG00000001554.1 (A0A8C3J6I6)
  N-acetyl-D-glucosamine + UDP-alpha-D-galactose = beta-D-galactosyl-(1->4)-N-acetyl-D-glucosamine + UDP + H(+) [RHEA:17745]
  a beta-D-GlcNAc-(1->3)-beta-D-Gal-(1->4)-beta-D-Glc-(1<->1)-Cer(d18:1(4E)) + UDP-alpha-D-galactose = a neolactoside nLc4Cer(d18:1(4E)) + UDP + H(+) [RHEA:31499]
  an N-acetyl-beta-D-glucosaminyl derivative + UDP-alpha-D-galactose = a beta-D-galactosyl-(1->4)-N-acetyl-beta-D-glucosaminyl derivative + UDP + H(+) [RHEA:22932]
  a beta-D-glucosylceramide + UDP-alpha-D-galactose = a beta-D-galactosyl-(1->4)-beta-D-glucosyl-(1<->1)-ceramide + UDP + H(+) [RHEA:62552]
  a neolactoside IV(3)-beta-GlcNAc-nLc4Cer + UDP-alpha-D-galactose = a neolactoside nLc6Cer + UDP + H(+) [RHEA:62548]
Member: dolichyl-phosphate beta-D-mannosyltransferase (EC 2.4.1.83). Genes: ENSCPGG00000006444.1 (A0A8C3JLF2)
  a di-trans,poly-cis-dolichyl phosphate + GDP-alpha-D-mannose = a di-trans,poly-cis-dolichyl beta-D-mannosyl phosphate + GDP [RHEA:21184]
Member: dolichyl-diphosphooligosaccharide--protein glycotransferase (EC 2.4.99.18). Genes: ENSCPGG00000000537.1 (A0A8C3J0W0), ENSCPGG00000001520.1 (A0A8C3J4C7)
  a di-trans,poly-cis-dolichyl diphosphooligosaccharide + L-asparaginyl-[protein] = N(4)-(oligosaccharide-(1->4)-N-acetyl-beta-D-glucosaminyl-(1->4)-N-acetyl-beta-D-glucosaminyl)-L-asparaginyl-[protein] + a di-trans,poly-cis-dolichyl diphosphate + H(+) [RHEA:22980]
Member: galactosylgalactosylxylosylprotein 3-beta-glucuronosyltransferase (EC 2.4.1.135). Genes: ENSCPGG00000005474.1 (A0A8C3JIE9), ENSCPGG00000009003.1 (A0A8C3JSW1), ENSCPGG00000010908.1 (A0A8C3JXP0)
  3-O-(beta-D-galactosyl-(1->3)-beta-D-galactosyl-(1->4)-beta-D-xylosyl)-L-seryl-[protein] + UDP-alpha-D-glucuronate = 3-O-(beta-D-GlcA-(1->3)-beta-D-Gal-(1->3)-beta-D-Gal-(1->4)-beta-D-Xyl)-L-seryl-[protein] + UDP + H(+) [RHEA:24168]
Member: GDP-Man:Man1GlcNAc2-PP-dolichol alpha-1,3-mannosyltransferase (EC 2.4.1.132); GDP-Man:Man2GlcNAc2-PP-dolichol alpha-1,6-mannosyltransferase (EC 2.4.1.257). Genes: ENSCPGG00000002672.1 (A0A8C3JC77)
  a beta-D-Man-(1->4)-beta-D-GlcNAc-(1->4)-alpha-D-GlcNAc-diphospho-di-trans,poly-cis-dolichol + GDP-alpha-D-mannose = an alpha-D-Man-(1->3)-beta-D-Man-(1->4)-beta-D-GlcNAc-(1->4)-alpha-D-GlcNAc-diphospho-di-trans,poly-cis-dolichol + GDP + H(+) [RHEA:29515]
  an alpha-D-Man-(1->3)-beta-D-Man-(1->4)-beta-D-GlcNAc-(1->4)-alpha-D-GlcNAc-diphospho-di-trans,poly-cis-dolichol + GDP-alpha-D-mannose = an alpha-D-Man-(1->3)-[alpha-D-Man-(1->6)]-beta-D-Man-(1->4)-beta-D-GlcNAc-(1->4)-alpha-D-GlcNAc-diphospho-di-trans,poly-cis-dolichol + GDP + H(+) [RHEA:29519]
  a beta-D-Man-(1->4)-beta-D-GlcNAc-(1->4)-alpha-D-GlcNAc-diphospho-di-trans,poly-cis-dolichol + GDP-alpha-D-mannose = an alpha-D-Man-(1->6)-beta-D-Man-(1->4)-beta-D-GlcNAc-(1->4)-alpha-D-GlcNAc-diphospho-di-trans,poly-cis-dolichol + GDP + H(+) [RHEA:79023]
  an alpha-D-Man-(1->6)-beta-D-Man-(1->4)-beta-D-GlcNAc-(1->4)-alpha-D-GlcNAc-diphospho-di-trans,poly-cis-dolichol + GDP-alpha-D-mannose = an alpha-D-Man-(1->3)-[alpha-D-Man-(1->6)]-beta-D-Man-(1->4)-beta-D-GlcNAc-(1->4)-alpha-D-GlcNAc-diphospho-di-trans,poly-cis-dolichol + GDP + H(+) [RHEA:79027]
Member: GDP-Man:Man3GlcNAc2-PP-dolichol alpha-1,2-mannosyltransferase (EC 2.4.1.131). Genes: ENSCPGG00000018816.1 (A0A8C3KQA2)
  an alpha-D-Man-(1->3)-[alpha-D-Man-(1->6)]-beta-D-Man-(1->4)-beta-D-GlcNAc-(1->4)-alpha-D-GlcNAc-diphospho-di-trans,poly-cis-dolichol + 2 GDP-alpha-D-mannose = an alpha-D-Man-(1->2)-alpha-D-Man-(1->2)-alpha-D-Man-(1->3)-[alpha-D-Man-(1->6)]-beta-D-Man-(1->4)-beta-D-GlcNAc-(1->4)-alpha-D-GlcNAc-diphospho-di-trans,poly-cis-dolichol + 2 GDP + 2 H(+) [RHEA:29523]
Member: dolichyl-P-Man:Man5GlcNAc2-PP-dolichol alpha-1,3-mannosyltransferase (EC 2.4.1.258). Genes: ENSCPGG00000015054.1 (A0A8C3KCB3)
  an alpha-D-Man-(1->2)-alpha-D-Man-(1->2)-alpha-D-Man-(1->3)-[alpha-D-Man-(1->6)]-beta-D-Man-(1->4)-beta-D-GlcNAc-(1->4)-alpha-D-GlcNAc-diphospho-di-trans,poly-cis-dolichol + a di-trans,poly-cis-dolichyl beta-D-mannosyl phosphate = an alpha-D-Man-(1->2)-alpha-D-Man-(1->2)-alpha-D-Man-(1->3)-[alpha-D-Man-(1->3)-alpha-D-Man-(1->6)]-beta-D-Man-(1->4)-beta-D-GlcNAc-(1->4)-alpha-D-GlcNAc-diphospho-di-trans,poly-cis-dolichol + a di-trans,poly-cis-dolichyl phosphate + H(+) [RHEA:29527]
Member: dolichyl-P-Man:Man7GlcNAc2-PP-dolichol alpha-1,6-mannosyltransferase (EC 2.4.1.260). Genes: ENSCPGG00000014154.1 (A0A8C3PQK3)
  an alpha-D-Man-(1->2)-alpha-D-Man-(1->2)-alpha-D-Man-(1->3)-[alpha-D-Man-(1->2)-alpha-D-Man-(1->3)-alpha-D-Man-(1->6)]-beta-D-Man-(1->4)-beta-D-GlcNAc-(1->4)-alpha-D-GlcNAc-diphospho-di-trans,poly-cis-dolichol + a di-trans,poly-cis-dolichyl beta-D-mannosyl phosphate = an alpha-D-Man-(1->2)-alpha-D-Man-(1->2)-alpha-D-Man-(1->3)-[alpha-D-Man-(1->2)-alpha-D-Man-(1->3)-[alpha-D-Man-(1->6)]-alpha-D-Man-(1->6)]-beta-D-Man-(1->4)-beta-D-GlcNAc-(1->4)-alpha-D-GlcNAc-diphospho-di-trans,poly-cis-dolichol + a di-trans,poly-cis-dolichyl phosphate + H(+) [RHEA:29535]
Member: dolichyl-P-Glc:Man9GlcNAc2-PP-dolichol alpha-1,3-glucosyltransferase (EC 2.4.1.267). Genes: ENSCPGG00000015994.1 (A0A8C3KGZ2)
  an alpha-D-Man-(1->2)-alpha-D-Man-(1->2)-alpha-D-Man-(1->3)-[alpha-D-Man-(1->2)-alpha-D-Man-(1->3)-[alpha-D-Man-(1->2)-alpha-D-Man-(1->6)]-alpha-D-Man-(1->6)]-beta-D-Man-(1->4)-beta-D-GlcNAc-(1->4)-alpha-D-GlcNAc-diphospho-di-trans,poly-cis-dolichol + a di-trans,poly-cis-dolichyl beta-D-glucosyl phosphate = an alpha-D-Glc-(1->3)-alpha-D-Man-(1->2)-alpha-D-Man-(1->2)-alpha-D-Man-(1->3)-[alpha-D-Man-(1->2)-alpha-D-Man-(1->3)-[alpha-D-Man-(1->2)-alpha-D-Man-(1->6)]-alpha-D-Man-(1->6)]-beta-D-Man-(1->4)-beta-D-GlcNAc-(1->4)-alpha-D-GlcNAc-diphospho-di-trans,poly-cis-dolichol + a di-trans,poly-cis-dolichyl phosphate + H(+) [RHEA:30635]
Member: glucosylceramide beta-1,4-galactosyltransferase (EC 2.4.1.274). Genes: ENSCPGG00000006663.1 (A0A8C3JIH6), ENSCPGG00000007675.1 (A0A8C3JQ69)
  a beta-D-glucosyl-(1<->1')-N-acylsphing-4-enine + UDP-alpha-D-galactose = a beta-D-Gal-(1->4)-beta-D-Glc-(1<->1)-Cer(d18:1(4E)) + UDP + H(+) [RHEA:31495]
Member: protein O-mannose beta-1,4-N-acetylglucosaminyltransferase (EC 2.4.1.312). Genes: ENSCPGG00000000118.1 (A0A8C3PGM4)
  3-O-(alpha-D-mannosyl)-L-threonyl-[protein] + UDP-N-acetyl-alpha-D-glucosamine = 3-O-(N-acetyl-beta-D-glucosaminyl-(1->4)-alpha-D-mannosyl)-L-threonyl-[protein] + UDP + H(+) [RHEA:37663]
Member. Genes: ENSCPGG00000017839.1 (A0A8C3KN78)
  3-O-[beta-D-Xyl-(1->4)-Rib-ol-P-Rib-ol-P-3-beta-D-GalNAc-(1->3)-beta-D-GlcNAc-(1->4)-(O-6-P-alpha-D-Man)]-Thr-[protein] + UDP-alpha-D-glucuronate = 3-O-[beta-D-GlcA-(1->3)-beta-D-Xyl-(1->4)-Rib-ol-P-Rib-ol-P-3-beta-D-GalNAc-(1->3)-beta-D-GlcNAc-(1->4)-(O-6-P-alpha-D-Man)]-Thr-[protein] + UDP + H(+) [RHEA:46860]
Member: polypeptide N-acetylgalactosaminyltransferase (EC 2.4.1.41). Genes: ENSCPGG00000007214.1 (A0A8C3JM95), ENSCPGG00000011193.1 (A0A8C3K2F9), ENSCPGG00000015120.1 (A0A8C3KC74), ENSCPGG00000015820.1 (A0A8C3KF82), ENSCPGG00000016627.1 (A0A8C3KHU7), ENSCPGG00000016621.1 (A0A8C3KIT8), ENSCPGG00000018091.1 (A0A8C3KNM3)
  L-threonyl-[protein] + UDP-N-acetyl-alpha-D-galactosamine = a 3-O-[N-acetyl-alpha-D-galactosaminyl]-L-threonyl-[protein] + UDP + H(+) [RHEA:52424]
  L-seryl-[protein] + UDP-N-acetyl-alpha-D-galactosamine = a 3-O-[N-acetyl-alpha-D-galactosaminyl]-L-seryl-[protein] + UDP + H(+) [RHEA:23956]
Member: ditrans,polycis-polyprenyl diphosphate synthase [(2E,6E)-farnesyl diphosphate specific] (EC 2.5.1.87). Genes: ENSCPGG00000012352.1 (A0A8C3K9C7)
  n isopentenyl diphosphate + (2E,6E)-farnesyl diphosphate = a di-trans,poly-cis-polyprenyl diphosphate + n diphosphate [RHEA:53008]
Member: dolichyl-phosphate-mannose--protein mannosyltransferase (EC 2.4.1.109). Genes: ENSCPGG00000002783.1 (A0A8C3J8H8)
  a di-trans,poly-cis-dolichyl beta-D-mannosyl phosphate + L-threonyl-[protein] = 3-O-(alpha-D-mannosyl)-L-threonyl-[protein] + a di-trans,poly-cis-dolichyl phosphate + H(+) [RHEA:53396]
  a di-trans,poly-cis-dolichyl beta-D-mannosyl phosphate + L-seryl-[protein] = 3-O-(alpha-D-mannosyl)-L-seryl-[protein] + a di-trans,poly-cis-dolichyl phosphate + H(+) [RHEA:17377]
Member: D-ribitol-5-phosphate cytidylyltransferase (EC 2.7.7.40). Genes: ENSCPGG00000013459.1 (A0A8C3K6E0)
  D-ribose 5-phosphate + CTP + H(+) = CDP-D-ribose + diphosphate [RHEA:53872]
  D-ribitol 5-phosphate + CTP + H(+) = CDP-L-ribitol + diphosphate [RHEA:12456]
  D-ribulose 5-phosphate + CTP + H(+) = CDP-D-ribulose + diphosphate [RHEA:53612]
Member. Genes: ENSCPGG00000010774.1 (A0A8C3JZT8)
  3-O-(alpha-D-mannosyl)-L-threonyl-[protein] + UDP-N-acetyl-alpha-D-glucosamine = 3-O-(N-acetyl-beta-D-glucosaminyl-(1->2)-alpha-D-mannosyl)-L-threonyl-[protein] + UDP + H(+) [RHEA:54128]
Member. Genes: ENSCPGG00000005225.1 (A0A8C3JGK4)
  an N-acetyl-alpha-neuraminyl-(2->3)-beta-D-galactosyl-(1->4)-N-acetyl-beta-D-glucosaminyl derivative + GDP-beta-L-fucose = an alpha-Neu5Ac-(2->3)-beta-D-Gal-(1->4)-[alpha-L-Fuc-(1->3)]-beta-D-GlcNAc derivative + GDP + H(+) [RHEA:56076]
Member: 4-galactosyl-N-acetylglucosaminide 3-alpha-L-fucosyltransferase (EC 2.4.1.152). Genes: ENSCPGG00000005624.1 (A0A8C3PK85)
  an N-acetyl-alpha-neuraminyl-(2->3)-beta-D-galactosyl-(1->4)-N-acetyl-beta-D-glucosaminyl derivative + GDP-beta-L-fucose = an alpha-Neu5Ac-(2->3)-beta-D-Gal-(1->4)-[alpha-L-Fuc-(1->3)]-beta-D-GlcNAc derivative + GDP + H(+) [RHEA:56076]
  a beta-D-galactosyl-(1->4)-N-acetyl-beta-D-glucosaminyl derivative + GDP-beta-L-fucose = a beta-D-galactosyl-(1->4)-[alpha-L-fucosyl-(1->3)]-N-acetyl-beta-D-glucosaminyl derivative + GDP + H(+) [RHEA:14257]
  a neolactoside nLc4Cer + GDP-beta-L-fucose = a neolactoside III(3)-alpha-Fuc-nLc4Cer + GDP + H(+) [RHEA:48376]
  an alpha-Neu5Ac-(2->3)-beta-D-Gal-(1->4)-beta-D-GlcNAc-(1->3)-beta-D-Gal-(1->4)-beta-D-GlcNAc derivative + GDP-beta-L-fucose = an alpha-Neu5Ac-(2->3)-beta-D-Gal-(1->4)-beta-D-GlcNAc-(1->3)-beta-D-Gal-(1->4)-[alpha-L-Fuc-(1->3)]-beta-D-GlcNAc derivative + GDP + H(+) [RHEA:68044]
  alpha-N-glycoloylneuraminosyl-(2->3)-beta-D-galactosyl-(1->4)-N-acetyl-beta-D-glucosaminyl-(1->3)-beta-D-galactosyl-(1->4)-N-acetyl-beta-D-glucosaminyl-(1->3)-beta-D-galactosyl-(1->4)-beta-D-glucosyl-(1<->1')-ceramide + GDP-beta-L-fucose = alpha-N-glycoloylneuraminosyl-(2->3)-beta-D-galactosyl-(1->4)-N-acetyl-beta-D-glucosaminyl-(1->3)-beta-D-galactosyl-(1->4)-[alpha-L-fucosyl-(1->3)]-N-acetyl-beta-D-glucosaminyl-(1->3)-beta-D-galactosyl-(1->4)-beta-D-glucosyl-(1<->1')-ceramide + GDP + H(+) [RHEA:48388]
  alpha-D-galactosyl-(1->3)-beta-D-galactosyl-(1->4)-N-acetyl-beta-D-glucosaminyl-(1->3)-beta-D-galactosyl-(1->4)-beta-D-glucosyl-(1<->1')-ceramide + GDP-beta-L-fucose = a neolactoside IV(3)-alpha-Gal,III(3)-alpha-Fuc-nLc4Cer + GDP + H(+) [RHEA:48380]
  beta-D-Gal-(1->4)-beta-D-GlcNAc-(1->3)-beta-D-Gal-(1->4)-D-Glc + GDP-beta-L-fucose = beta-D-Gal-(1->4)-[alpha-L-Fuc-(1->3)]-beta-D-GlcNAc-(1->3)-beta-D-Gal-(1->4)-D-Glc + GDP + H(+) [RHEA:77187]
  an alpha-L-Fuc-(1->2)-beta-D-Gal-(1->4)-beta-D-GlcNAc derivative + GDP-beta-L-fucose = an alpha-L-Fuc-(1->2)-beta-D-Gal-(1->4)-[alpha-L-Fuc-(1->3)]-beta-D-GlcNAc derivative + GDP + H(+) [RHEA:77191]
Member: 4-galactosyl-N-acetylglucosaminide 3-alpha-L-fucosyltransferase (EC 2.4.1.152); 3-galactosyl-N-acetylglucosaminide 4-alpha-L-fucosyltransferase (EC 2.4.1.65). Genes: ENSCPGG00000000479.1 (A0A8C3J5A5)
  an N-acetyl-alpha-neuraminyl-(2->3)-beta-D-galactosyl-(1->4)-N-acetyl-beta-D-glucosaminyl derivative + GDP-beta-L-fucose = an alpha-Neu5Ac-(2->3)-beta-D-Gal-(1->4)-[alpha-L-Fuc-(1->3)]-beta-D-GlcNAc derivative + GDP + H(+) [RHEA:56076]
  a beta-D-galactosyl-(1->4)-N-acetyl-beta-D-glucosaminyl derivative + GDP-beta-L-fucose = a beta-D-galactosyl-(1->4)-[alpha-L-fucosyl-(1->3)]-N-acetyl-beta-D-glucosaminyl derivative + GDP + H(+) [RHEA:14257]
  an alpha-Neu5Ac-(2->3)-beta-D-Gal-(1->4)-beta-D-GlcNAc-(1->3)-beta-D-Gal-(1->4)-[alpha-L-Fuc-(1->3)]-beta-D-GlcNAc derivative + GDP-beta-L-fucose = an alpha-Neu5Ac-(2->3)-beta-D-Gal-(1->4)-[alpha-L-Fuc-(1->3)]-beta-D-GlcNAc-(1->3)-beta-D-Gal-(1->4)-[alpha-L-Fuc-(1->3)]-beta-D-GlcNAc derivative + GDP + H(+) [RHEA:52864]
  beta-D-galactosyl-(1->4)-N-acetyl-D-glucosamine + GDP-beta-L-fucose = beta-D-galactosyl-(1->4)-[alpha-L-fucosyl-(1->3)]-N-acetyl-D-glucosamine + GDP + H(+) [RHEA:62824]
  a beta-D-galactosyl-(1->3)-N-acetyl-beta-D-glucosaminyl derivative + GDP-beta-L-fucose = a beta-D-galactosyl-(1->3)-[alpha-L-fucosyl-(1->4)]-N-acetyl-beta-D-glucosaminyl derivative + GDP + H(+) [RHEA:23628]
  an alpha-Neu5Ac-(2->3)-beta-D-Gal-(1->3)-D-GlcNAc derivative + GDP-beta-L-fucose = an alpha-Neu5Ac-(2->3)-beta-D-Gal-(1->3)-[alpha-L-Fuc-(1->4)]-beta-D-GlcNAc derivative + GDP + H(+) [RHEA:62904]
Member: 4-galactosyl-N-acetylglucosaminide 3-alpha-L-fucosyltransferase (EC 2.4.1.152). Genes: ENSCPGG00000007251.1 (A0A8C3JMH2)
  an N-acetyl-alpha-neuraminyl-(2->3)-beta-D-galactosyl-(1->4)-N-acetyl-beta-D-glucosaminyl derivative + GDP-beta-L-fucose = an alpha-Neu5Ac-(2->3)-beta-D-Gal-(1->4)-[alpha-L-Fuc-(1->3)]-beta-D-GlcNAc derivative + GDP + H(+) [RHEA:56076]
  a beta-D-galactosyl-(1->4)-N-acetyl-beta-D-glucosaminyl derivative + GDP-beta-L-fucose = a beta-D-galactosyl-(1->4)-[alpha-L-fucosyl-(1->3)]-N-acetyl-beta-D-glucosaminyl derivative + GDP + H(+) [RHEA:14257]
  an alpha-Neu5Ac-(2->3)-beta-D-Gal-(1->4)-beta-D-GlcNAc-(1->3)-beta-D-Gal-(1->4)-beta-D-GlcNAc derivative + GDP-beta-L-fucose = an alpha-Neu5Ac-(2->3)-beta-D-Gal-(1->4)-beta-D-GlcNAc-(1->3)-beta-D-Gal-(1->4)-[alpha-L-Fuc-(1->3)]-beta-D-GlcNAc derivative + GDP + H(+) [RHEA:68044]
  an alpha-Neu5Ac-(2->3)-beta-D-Gal-(1->4)-beta-D-GlcNAc6S derivative + GDP-beta-L-fucose = an alpha-Neu5Ac-(2->3)-beta-D-Gal-(1->4)-[alpha-L-Fuc-(1->3)]-beta-D-GlcNAc6S derivative + GDP + H(+) [RHEA:62004]
Member. Genes: ENSCPGG00000007072.1 (A0A8C3JJV8), ENSCPGG00000007985.1 (A0A8C3JPT9)
  N(4)-(alpha-D-Man-(1->2)-alpha-D-Man-(1->2)-alpha-D-Man-(1->3)-[alpha-D-Man-(1->2)-alpha-D-Man-(1->3)-[alpha-D-Man-(1->2)-alpha-D-Man-(1->6)]-alpha-D-Man-(1->6)]-beta-D-Man-(1->4)-beta-D-GlcNAc-(1->4)-beta-D-GlcNAc)-L-asparaginyl-[protein] (N-glucan mannose isomer 9A1,2,3B1,2,3) + UDP-alpha-D-glucose = N(4)-(alpha-D-Glc-(1->3)-alpha-D-Man-(1->2)-alpha-D-Man-(1->2)-alpha-D-Man-(1->3)-[alpha-D-Man-(1->2)-alpha-D-Man-(1->3)-[alpha-D-Man-(1->2)-alpha-D-Man-(1->6)]-alpha-D-Man-(1->6)]-beta-D-Man-(1->4)-beta-D-GlcNAc-(1->4)-beta-D-GlcNAc)-L-asparaginyl-[protein] + UDP + H(+) [RHEA:61304]
Member: peptide-O-fucosyltransferase (EC 2.4.1.221). Genes: ENSCPGG00000003253.1 (A0A8C3JC66), ENSCPGG00000016007.1 (A0A8C3KH00), ENSCPGG00000018401.1 (A0A8C3KPQ6)
  L-seryl-[protein] + GDP-beta-L-fucose = 3-O-(alpha-L-fucosyl)-L-seryl-[protein] + GDP + H(+) [RHEA:63644]
  L-threonyl-[protein] + GDP-beta-L-fucose = 3-O-(alpha-L-fucosyl)-L-threonyl-[protein] + GDP + H(+) [RHEA:70491]
Member: polyprenal reductase (EC 1.3.1.94); 3-oxo-5alpha-steroid 4-dehydrogenase (NADP(+)) (EC 1.3.1.22). Genes: ENSCPGG00000019013.1 (A0A8C3KRX7)
  a di-trans,poly-cis-dolichal + NADP(+) = a di-trans,poly-cis-polyprenal + NADPH + H(+) [RHEA:80727]
  androst-4-ene-3,17-dione + NADPH + H(+) = 5alpha-androstan-3,17-dione + NADP(+) [RHEA:50816]
  17beta-hydroxy-5alpha-androstan-3-one + NADP(+) = testosterone + NADPH + H(+) [RHEA:50820]
  a 3-oxo-5alpha-steroid + NADP(+) = a 3-oxo-Delta(4)-steroid + NADPH + H(+) [RHEA:54384]
Other members. Genes: ENSCPGG00000000050.1 (A0A8C3IY46), ENSCPGG00000000547.1 (A0A8C3J1J5), ENSCPGG00000001600.1 (A0A8C3J502), ENSCPGG00000001965.1 (A0A8C3J5D7), ENSCPGG00000002239.1 (A0A8C3J6H1), ENSCPGG00000001541.1 (A0A8C3J8T7), ENSCPGG00000005264.1 (A0A8C3JHT4), ENSCPGG00000006021.1 (A0A8C3JK88), ENSCPGG00000005398.1 (A0A8C3JLM9), ENSCPGG00000005519.1 (A0A8C3JM09), ENSCPGG00000007288.1 (A0A8C3JML2), ENSCPGG00000007748.1 (A0A8C3JPM6), ENSCPGG00000008989.1 (A0A8C3JSR4), ENSCPGG00000009620.1 (A0A8C3JW59), ENSCPGG00000009236.1 (A0A8C3JYZ6), ENSCPGG00000010594.1 (A0A8C3JZ75), ENSCPGG00000011740.1 (A0A8C3K1T5), ENSCPGG00000011701.1 (A0A8C3K441), ENSCPGG00000012531.1 (A0A8C3K5J7), ENSCPGG00000012647.1 (A0A8C3K5Y0), ENSCPGG00000014826.1 (A0A8C3KB50), ENSCPGG00000013224.1 (A0A8C3KC60), ENSCPGG00000015140.1 (A0A8C3KCR3), ENSCPGG00000018791.1 (A0A8C3KRA9), ENSCPGG00000002391.1 (A0A8C3PI01), ENSCPGG00000006193.1 (A0A8C3PKE6), ENSCPGG00000007299.1 (A0A8C3PLC5), ENSCPGG00000009475.1 (A0A8C3PMG4), ENSCPGG00000018196.1 (A0A8C3PTA6)
